Organism: Cenchrus purpureus
Source: MapMan bin assignment (PLAZA 5.0)

Genes assigned to this bin (3):
- GWHGAORA005843
- GWHGAORA006038
- GWHGAORA049829

MapMan bin: Protein biosynthesis > organelle machinery > mitochondrial ribosome > small ribosomal subunit proteome > component mtRPS9
Identifier: 17.7.1.2.7
Parent bin: Protein biosynthesis > organelle machinery > mitochondrial ribosome > small ribosomal subunit proteome
